S-adenosyl-L-methionine biosynthesis in Acinetobacter baumannii AB0057

Class: Amino-acid biosynthesis. Proteins placed by automatic annotation (unreviewed entries).

Sub-pathway: S-adenosyl-L-methionine from L-methionine
Step 1 of 1: methionine adenosyltransferase (EC 2.5.1.6). Genes: metK (AB57_1761, A0A7U4DGF0)
  L-methionine + ATP + H2O = S-adenosyl-L-methionine + phosphate + diphosphate [RHEA:21080]
